Acetylation

Organism: Gallus gallus
Source: Reactome R-GGA-156582; GO: xenobiotic metabolic process (GO:0006805)

Inferred computationally, by protein orthology, from the curated human pathway; names of forms and residue numbers follow that pathway's proteins.

PMID: 12052143, 1559981, 2340091

Part of: Phase II - Conjugation of compounds

Steps in order:

1. The acetyl group from acetyl-CoA is transferred to NAT2
Homologues of NAT2 + Ac-CoA => CoA-SH + Homologues of AcC-NAT2
Takes place in: cytosol
Catalyst: Homologues of NAT2, protein-cysteine S-acyltransferase activity (EC 2.3.1)
Where:
  Homologues of NAT2 = any of NAT, PNAT10, NAT2 (PNAT10), NAT2 (PNAT3)
  Ac-CoA = acetyl-CoA(4-)
  CoA-SH = coenzyme A(4-)
  Homologues of AcC-NAT2 = any of NAT {S-acetyl-L-cysteine at 68}, PNAT10 {S-acetyl-L-cysteine at 68}, AcC-NAT2 (PNAT10), AcC-NAT2 (PNAT3)
  AcC-NAT2 (PNAT10): with S-acetyl-L-cysteine at 68
  AcC-NAT2 (PNAT3): with S-acetyl-L-cysteine at 68
PMID: 1559981
Leads to: step 2

2. NAT2 acetylation
NAT2 substrate + Homologues of AcC-NAT2 => Homologues of NAT2 + NAT2 acetylated conjugate
Takes place in: cytosol
Catalyst: Homologues of AcC-NAT2, arylamine N-acetyltransferase activity (EC 2.3.1.5)
Where:
  NAT2 substrate = any of Paraxanthine, ISNZ, NHABP
  Paraxanthine = 1,7-dimethylxanthine
  ISNZ = isoniazide
  NHABP = N-hydroxy-4-aminobiphenyl
  NAT2 acetylated conjugate = any of AFMU, NAcISNZ, N-acetoxy-1,1'-biphenyl-4-amine
  AFMU = 5-acetamido-6-formamido-3-methyluracil
  NAcISNZ = N'-acetylisoniazid
PMID: 8353847, 8068562, 23517104
Leads to: step 1

3. The acetyl group from acetyl-CoA is transferred to NAT1
Ac-CoA + Homologues of NAT1 => Homologues of AcC-NAT1 + CoA-SH
Takes place in: cytosol
Catalyst: Homologues of NAT1, protein-cysteine S-acyltransferase activity (EC 2.3.1)
Where:
  Homologues of NAT1 = any of PNAT10, NAT2 (PNAT10)
  Homologues of AcC-NAT1 = any of PNAT10 {S-acetyl-L-cysteine at 68}, AcC-NAT2 (PNAT10)
PMID: 1559981
Leads to: step 4

4. NAT1 acetylation
NAT1 substrate + Homologues of AcC-NAT1 => NAT1 acetylated conjugate + Homologues of NAT1
Takes place in: cytosol
Catalyst: Homologues of AcC-NAT1, arylamine N-acetyltransferase activity (EC 2.3.1.5)
Where:
  NAT1 substrate = any of NHABP, ABENZ, ASAL, SAMD
  ABENZ = 4-aminobenzoic acid
  ASAL = 4-aminosalicylic acid
  SAMD = sulfanilamide
  NAT1 acetylated conjugate = any of N-acetoxy-1,1'-biphenyl-4-amine, NAcPAB, NAcPAS, sulfacetamide
  NAcPAB = 4-acetamidobenzoate
  NAcPAS = 4-acetamidosalicylate
PMID: 28380339
Leads to: step 3

Members (3): NAT, PNAT10, PNAT3